Pathway: ATP-dependent chromatin remodeling - Polyodon spathula (Mississippi paddlefish)
KEGG pathway pspa03082
Organism: Polyodon spathula (Mississippi paddlefish) (Eukaryotes > Animals > Fishes > other Actinopterygii)
Derived from the reference map by orthology, which does not show that the pathway is active here.
Class: Genetic Information Processing > Chromosome

Genes:
* pole3 (121309634): DNA polymerase epsilon subunit 3 [K02326; EC 2.7.7.7]
* 121297877: ruvB-like 1 isoform X1 [K04499; EC 5.6.2.4]
* 121329056: ruvB-like 1 isoform X1 [K04499; EC 5.6.2.4]
* 121294136: ubiquitin carboxyl-terminal hydrolase isozyme L5 [K05610; EC 3.4.19.12]
* 121327236: ubiquitin carboxyl-terminal hydrolase isozyme L5-like [K05610; EC 3.4.19.12]
* 121294181: actin, cytoplasmic 2 [K05692]
* 121295310: actin, cytoplasmic type 5 [K05692]
* 121296069: actin, cytoplasmic type 5 [K05692]
* 121300962: actin, cytoplasmic 2 [K05692]
* hdac1 (121308348): histone deacetylase 1 [K06067; EC 3.5.1.98]
* 121315468: histone deacetylase 2-like [K06067; EC 3.5.1.98]
* 121317577: histone deacetylase 2 isoform X1 [K06067; EC 3.5.1.98]
* 121300722: transformation\/transcription domain-associated protein isoform X1 [K08874]
* 121331158: transformation\/transcription domain-associated protein-like [K08874]
* 121324272: transcriptional repressor protein YY1-like isoform X1 [K09201]
* 121329800: transcriptional repressor protein YY1-like isoform X1 [K09201]
* rbbp4 (121308369): histone-binding protein RBBP4 [K10752]
* 121320636: histone-binding protein RBBP7 isoform X1 [K10752]
* 121327820: histone-binding protein RBBP7 isoform X1 [K10752]
* 121296283: histone H2A.Z [K11251]
* 121296623: histone H2A-like [K11251]
* 121296707: histone H2A-beta, sperm-like [K11251]
* 121297575: core histone macro-H2A.1 isoform X1 [K11251]
* 121302372: histone H2A.V [K11251]
* 121303113: histone H2A.V [K11251]
* 121305425: histone H2A [K11251]
* 121305426: histone H2A [K11251]
* 121305427: histone H2A [K11251]
* 121305428: histone H2A [K11251]
* 121305430: histone H2A-like [K11251]
* 121306345: histone H2A-like [K11251]
* 121306346: histone H2A-like [K11251]
* 121307413: histone H2A-like [K11251]
* 121307414: histone H2A-like [K11251]
* 121307415: histone H2A-like [K11251]
* 121307417: histone H2A-like [K11251]
* 121307418: histone H2A-like [K11251]
* 121309505: histone H2A [K11251]
* 121309534: histone H2AX [K11251]
* 121309559: late histone H2A.2.2-like [K11251]
* 121310402: histone H2A-like [K11251]
* 121310413: histone H2A-like [K11251]
* 121310414: histone H2A-like [K11251]
* 121310441: histone H2A-like [K11251]
* 121310446: histone H2A-like [K11251]
* 121312193: histone H2A [K11251]
* 121317229: late histone H2A.2.2-like [K11251]
* 121322054: histone H2A.Z isoform X1 [K11251]
* 121324990: core histone macro-H2A.1-like isoform X1 [K11251]
* 121325205: histone H2A-like [K11251]
* 121325383: histone H2A-like [K11251]
* 121325384: histone H2A-like [K11251]
* 121325385: histone H2A-like [K11251]
* 121326158: histone H2A-like [K11251]
* 121326215: core histone macro-H2A.2 [K11251]
* 121328862: histone H2A-like [K11251]
* 121328863: histone H2A-like [K11251]
* 121329225: histone H2A type 2-B-like [K11251]
* 121310063: histone acetyltransferase KAT5 isoform X1 [K11304; EC 2.3.1.48]
* 121318302: inhibitor of growth protein 3 [K11319]
* 121319810: inhibitor of growth protein 3-like [K11319]
* ep400 (121296925): E1A-binding protein p400 isoform X1 [K11320; EC 5.6.2.-]
* 121300253: E1A-binding protein p400-like [K11320; EC 5.6.2.-]
* 121297008: bromodomain-containing protein 8-like isoform X1 [K11321]
* 121324551: bromodomain-containing protein 8-like isoform X1 [K11321]
* 121309299: enhancer of polycomb homolog 2-like [K11322]
* 121311200: enhancer of polycomb homolog 1-like isoform X1 [K11322]
* 121314093: enhancer of polycomb homolog 1-like isoform X1 [K11322]
* epc2 (121322331): enhancer of polycomb homolog 2 isoform X1 [K11322]
* 121323009: enhancer of polycomb homolog 2-like [K11322]
* dmap1 (121326919): DNA methyltransferase 1-associated protein 1 [K11324]
* 121330932: DNA methyltransferase 1-associated protein 1-like [K11324]
* ruvbl2 (121305941): ruvB-like 2 isoform X1 [K11338; EC 5.6.2.3]
* 121295006: mortality factor 4-like protein 1 isoform X1 [K11339]
* 121299301: mortality factor 4-like protein 1 isoform X1 [K11339]
* 121323208: actin-like protein 6A isoform X1 [K11340]
* 121326858: actin-like protein 6A isoform X1 [K11340]
* 121317973: YEATS domain-containing protein 4 isoform X1 [K11341]
* 121320077: YEATS domain-containing protein 4 isoform X1 [K11341]
* 121298054: MRG\/MORF4L-binding protein-like isoform X1 [K11343]
* 121319343: MRG\/MORF4L-binding protein-like isoform X1 [K11343]
* meaf6 (121308266): chromatin modification-related protein MEAF6 isoform X1 [K11344]
* 121304340: methyl-CpG-binding domain protein 2-like [K11590]
* 121317912: methyl-CpG-binding domain protein 2-like isoform X1 [K11590]
* 121301303: methyl-CpG-binding domain protein 3 isoform X1 [K11591]
* 121301573: methyl-CpG-binding domain protein 3-like isoform X1 [K11591]
* chd3 (121305606): LOW QUALITY PROTEIN: chromodomain-helicase-DNA-binding protein 3 [K11642; EC 5.6.2.-]
* 121325289: LOW QUALITY PROTEIN: chromodomain-helicase-DNA-binding protein 4-like [K11643; EC 5.6.2.-]
* 121300231: probable global transcription activator SNF2L2 isoform X1 [K11647; EC 5.6.2.-]
* 121309151: transcription activator BRG1 isoform X1 [K11647; EC 5.6.2.-]
* 121317260: probable global transcription activator SNF2L2 isoform X1 [K11647; EC 5.6.2.-]
* 121297308: SWI/SNF-related matrix-associated actin-dependent regulator of chromatin subfamily B member 1-A [K11648]
* 121299564: SWI/SNF-related matrix-associated actin-dependent regulator of chromatin subfamily B member 1-like [K11648]
* smarcc2 (121307117): SWI\/SNF complex subunit SMARCC2 [K11649]
* 121312982: SWI\/SNF complex subunit SMARCC1-like isoform X1 [K11649]
* 121314662: SWI\/SNF complex subunit SMARCC1-like isoform X1 [K11649]
* 121302024: SWI\/SNF-related matrix-associated actin-dependent regulator of chromatin subfamily D member 2-like isoform X1 [K11650]
* smarcd1 (121308956): SWI\/SNF-related matrix-associated actin-dependent regulator of chromatin subfamily D member 1 isoform X1 [K11650]
* 121312824: SWI\/SNF-related matrix-associated actin-dependent regulator of chromatin subfamily D member 3-like isoform X1 [K11650]
* 121314298: SWI\/SNF-related matrix-associated actin-dependent regulator of chromatin subfamily D member 3 isoform X1 [K11650]
* 121324636: SWI\/SNF-related matrix-associated actin-dependent regulator of chromatin subfamily D member 2-like [K11650]
* 121302010: SWI\/SNF-related matrix-associated actin-dependent regulator of chromatin subfamily E member 1-like [K11651]
* 121324468: SWI\/SNF-related matrix-associated actin-dependent regulator of chromatin subfamily E member 1-like isoform X1 [K11651]
* actl6b (121305569): actin-like protein 6B isoform X1 [K11652]
* 121308302: AT-rich interactive domain-containing protein 1A-like [K11653]
* 121315379: AT-rich interactive domain-containing protein 1B-like isoform X1 [K11653]
* 121317647: AT-rich interactive domain-containing protein 1B-like isoform X1 [K11653]
* smarca5 (121297006): SWI\/SNF-related matrix-associated actin-dependent regulator of chromatin subfamily A member 5 isoform X1 [K11654; EC 5.6.2.-]
* 121321108: SWI\/SNF-related matrix-associated actin-dependent regulator of chromatin subfamily A member 5-like [K11654; EC 5.6.2.-]
* 121324456: bromodomain adjacent to zinc finger domain protein 1A-like [K11655]
* 121329930: bromodomain adjacent to zinc finger domain protein 1A-like [K11655]
* chrac1 (121313700): chromatin accessibility complex protein 1 [K11656]
* rsf1a (121302712): remodeling and spacing factor 1 isoform X1 [K11657]
* baz1b (121308518): tyrosine-protein kinase BAZ1B isoform X1 [K11658]
* 121303883: metastasis-associated protein MTA1-like [K11660]
* 121304808: metastasis-associated protein MTA1-like [K11660]
* mta2 (121310027): metastasis-associated protein MTA2 isoform X1 [K11660]
* 121316668: metastasis-associated protein MTA3-like isoform X1 [K11660]
* 121324453: metastasis-associated protein MTA1-like isoform X1 [K11660]
* 121329945: metastasis-associated protein MTA1-like isoform X1 [K11660]
* 121306808: helicase SRCAP [K11661; EC 5.6.2.-]
* 121318438: actin-related protein 6 [K11662]
* 121319659: actin-related protein 6 [K11662]
* znhit1 (121305593): zinc finger HIT domain-containing protein 1 isoform X1 [K11663]
* vps72b (121309877): vacuolar protein sorting-associated protein 72 homolog [K11664]
* 121324178: chromatin-remodeling ATPase INO80-like isoform X1 [K11665; EC 5.6.2.-]
* 121329802: chromatin-remodeling ATPase INO80-like isoform X1 [K11665; EC 5.6.2.-]
* 121310598: INO80 complex subunit B-like [K11666]
* ino80b (121323574): INO80 complex subunit B isoform X1 [K11666]
* ino80c (121312956): INO80 complex subunit C isoform X1 [K11667]
* 121322134: INO80 complex subunit D-like isoform X1 [K11668]
* 121322912: INO80 complex subunit D-like [K11668]
* ino80e (121298722): INO80 complex subunit E [K11669]
* tfpt (121302135): TCF3 fusion partner [K11670]
* 121303951: nuclear factor related to kappa-B-binding protein-like [K11671]
* nfrkb (121309542): nuclear factor related to kappa-B-binding protein isoform X1 [K11671]
* actr5 (121319422): actin-related protein 5 [K11672]
* 121297686: actin-related protein 8-like [K11673]
* 121328345: actin-related protein 8-like [K11673]
* mcrs1 (121309057): microspherule protein 1 [K11674]
* 121296168: bromodomain-containing protein 7-like [K11723]
* 121325518: bromodomain-containing protein 7-like isoform X1 [K11723]
* 121295684: probable global transcription activator SNF2L1 [K11727; EC 5.6.2.-]
* 121318910: probable global transcription activator SNF2L1 isoform X1 [K11727; EC 5.6.2.-]
* 121295546: nucleosome-remodeling factor subunit BPTF-like isoform X1 [K11728]
* 121296356: nucleosome-remodeling factor subunit BPTF-like isoform X1 [K11728]
* 121298403: protein polybromo-1-like isoform X1 [K11757]
* 121329048: protein polybromo-1-like isoform X1 [K11757]
* 121318118: AT-rich interactive domain-containing protein 2-like [K11765]
* 121319984: AT-rich interactive domain-containing protein 2-like [K11765]
* 121304858: zinc finger protein neuro-d4-like [K13196]
* 121310016: zinc finger protein ubi-d4-like [K13196]
* baz2a (121309008): bromodomain adjacent to zinc finger domain protein 2A isoform X1 [K15224]
* 121298502: calcium-responsive transactivator-like isoform X1 [K15623]
* 121313493: protein SSXT-like isoform X1 [K15623]
* 121314438: protein SSXT-like isoform X1 [K15623]
* 121319360: calcium-responsive transactivator-like isoform X1 [K15623]
* 121313309: bromodomain-containing protein 9-like isoform X1 [K22184]
* 121314865: bromodomain-containing protein 9-like isoform X1 [K22184]
* phf10 (121316029): PHD finger protein 10 [K22197]
* 121303888: zinc finger protein neuro-d4-like [K22198]
* dpf1 (121304859): zinc finger protein neuro-d4 [K22198]
* 121324171: zinc finger protein DPF3-like [K22198]
* 121330200: zinc finger protein DPF3-like isoform X1 [K22198]
* gatad2ab (121300735): GATA zinc finger domain containing 2Ab isoform X1 [K23194]
* 121301394: transcriptional repressor p66-alpha-like isoform X1 [K23194]
* gatad2b (121309959): transcriptional repressor p66-beta isoform X1 [K23194]
* 121295668: PHD finger protein 6-like [K23310]
* phf6 (121318877): PHD finger protein 6 [K23310]
* 121305622: chromatin complexes subunit BAP18-like isoform X1 [K23406]
* 121306581: chromatin complexes subunit BAP18-like isoform X1 [K23406]
* 121296953: B-cell CLL\/lymphoma 7 protein family member A-like isoform X1 [K25605]
* 121299456: B-cell CLL\/lymphoma 7 protein family member A-like [K25605]
* 121306872: B-cell CLL\/lymphoma 7 protein family member C-like [K25605]
* bcl7ba (121308516): B-cell CLL\/lymphoma 7 protein family member B-A [K25605]
* bicra (121304844): LOW QUALITY PROTEIN: BRD4-interacting chromatin-remodeling complex-associated protein [K25612]
* 121316463: BRD4-interacting chromatin-remodeling complex-associated protein-like [K25613]
* 121316666: BRD4-interacting chromatin-remodeling complex-associated protein-like isoform X1 [K25613]
* 121317841: cat eye syndrome critical region protein 2 [K25830]
* 121322281: bromodomain adjacent to zinc finger domain protein 2B-like isoform X1 [K26167]
* 121322878: bromodomain adjacent to zinc finger domain protein 2B-like isoform X1 [K26167]
* 121296771: cyclin-dependent kinase 2-associated protein 1-like [K26454]
* 121299511: cyclin-dependent kinase 2-associated protein 1-like [K26454]
* 121302389: cyclin-dependent kinase 2-associated protein 2-like isoform X1 [K26455]
